# Lipid metabolism > fatty acid biosynthesis > endoplasmic reticulum-localized fatty acid elongase (FAE) system > fatty acid elongation complex > 3-hydroxyacyl-CoA dehydratase (HCD)

Organism: Oryza sativa ssp. japonica
Source: MapMan bin assignment (PLAZA 5.0)

Genes assigned to this bin (3):
- LOC4324517 (geranylgeranyl transferase type-1 subunit beta)
- LOC4324521 (very-long-chain (3R)-3-hydroxyacyl-CoA dehydratase PASTICCINO 2A-like)
- LOC4335343 (very-long-chain (3R)-3-hydroxyacyl-CoA dehydratase PASTICCINO 2A-like)

Identifier: 5.1.6.1.2
Parent bin: Lipid metabolism > fatty acid biosynthesis > endoplasmic reticulum-localized fatty acid elongase (FAE) system > fatty acid elongation complex
